AMP biosynthesis via salvage pathway in Kaistia soli DSM 19436

Class: Purine metabolism. Proteins placed by automatic annotation (unreviewed entries).

Sub-pathway: AMP from ADP
Step 1 of 1: adenylate kinase (EC 2.7.4.3). Genes: adk (SAMN02745157_4241, A0A1M5JYI8)
  AMP + ATP = 2 ADP [RHEA:12973]

Sub-pathway: AMP from adenine
Step 1 of 1: adenine phosphoribosyltransferase (EC 2.4.2.7). Genes: apt (SAMN02745157_1764, A0A1M4ZB26)
  AMP + diphosphate = 5-phospho-alpha-D-ribose 1-diphosphate + adenine [RHEA:16609]
